Organism: Brassica napus
Source: PlantRegMap
Method: promoter motif matches that lie in conserved elements or pass the FunTFBS conservation filter

Targets with a functional binding site (FunTFBS) (325):
BnaC03g27260D, BnaA09g05280D, BnaA05g04450D, BnaAnng23540D, BnaAnng17860D, BnaA02g04770D, BnaC01g04950D, BnaA09g18410D, BnaA07g05170D, BnaA08g30450D, BnaAnng19550D, BnaAnng18570D, BnaA01g30340D, BnaA04g16350D, BnaA07g25590D, BnaC05g36820D, BnaA08g04900D, BnaC04g39630D, BnaC03g03880D, BnaA04g14090D, BnaC02g47390D, BnaA06g28560D, BnaC03g19270D, BnaA02g06770D, BnaC04g42740D,
BnaA07g22000D, BnaC03g74690D, BnaA04g11810D, BnaA07g23220D, BnaA07g38630D, BnaA07g03130D, BnaA01g05830D, BnaA07g30860D, BnaC08g22780D, BnaA02g00450D, BnaUnng04550D, BnaA07g00850D, BnaC02g41010D, BnaC08g05120D, BnaCnng03780D, BnaC01g08490D, BnaA03g34010D, BnaC04g24880D, BnaA08g03290D, BnaC04g38750D, BnaA06g15350D, BnaA03g04050D, BnaA08g21090D, BnaC06g27240D, BnaA08g16650D,
BnaC02g01490D, BnaA03g53540D, BnaC08g17680D, BnaCnng25540D, BnaCnng01780D, BnaA07g13090D, BnaA06g40750D, BnaA08g08740D, BnaA01g13610D, BnaA05g34190D, BnaC05g41300D, BnaA05g18770D, BnaC02g38690D, BnaC07g37700D, BnaC03g40040D, BnaC04g12540D, BnaA01g09180D, BnaC09g43120D, BnaC09g42590D, BnaC06g32130D, BnaUnng02470D, BnaC04g47950D, BnaAnng38280D, BnaC04g03870D, BnaA02g11210D,
BnaA02g12710D, BnaCnng23770D, BnaC04g51700D, BnaC05g01250D, BnaC01g34100D, BnaA05g36880D, BnaCnng05150D, BnaC04g30360D, BnaC02g39750D, BnaC03g30200D, BnaC08g00580D, BnaA05g27200D, BnaC06g31320D, BnaC08g27620D, BnaA07g27030D, BnaA03g36940D, BnaC05g03940D, BNAC06G11820D, BnaA10g23750D, BnaAnng09390D, BnaCnng28100D, BnaA05g05860D, BnaAnng03290D, BnaA08g27230D, BnaC07g40820D,
BnaA05g11550D, BnaC03g58000D, BnaCnng38660D, BnaCnng49510D, BnaCnng63950D, BnaAnng31380D, BnaC03g32760D, BNAC01G44220D, BnaCnng04710D, BnaC08g03490D, BnaA06g34960D, BnaC05g39340D, BnaC09g47420D, BnaA09g07690D, BnaAnng19140D, BNAC04G24850D, BnaA03g12500D, BnaA01g09470D, BnaCnng26780D, BnaC03g62960D, BnaC05g43010D, BnaC09g08180D, BnaAnng12710D, BnaA09g56950D, BnaA07g27360D,
BnaA09g11020D, BnaA05g01730D, BnaA03g20720D, BnaA08g03440D, BnaC06g05540D, BnaA06g21500D, BnaA05g07360D, BnaC01g32010D, BnaA02g33710D, BnaA02g13010D, BnaA02g29280D, BnaA03g08470D, BnaC04g12520D, BnaA07g16570D, BnaA01g35770D, BnaC04g00290D, BnaC09g48030D, BnaA09g20960D, BnaC05g21930D, BnaC09g29770D, BnaCnng14800D, BnaA01g29160D, BnaC01g02300D, BnaA04g07810D, BnaC03g76160D,
BnaA10g16430D, BnaA02g19300D, BnaA08g11350D, BnaA08g03430D, BnaC09g41220D, BnaC06g16200D, BnaC05g24930D, BnaAnng12450D, BnaCnng27440D, BnaC03g38570D, BnaC07g33110D, BnaA05g27670D, BnaA06g28060D, BnaC03g30570D, BnaC03g70190D, BnaC04g01830D, BnaC02g29860D, BnaAnng21200D, BnaA10g11620D, BnaA09g56340D, BnaA07g08850D, BNAC02G24890D, BnaA07g23610D, BnaA04g12680D, BnaC05g42310D,
BnaA07g08480D, BnaC09g05840D, BnaA04g04260D, BnaAnng03960D, BnaC07g35040D, BnaCnng78140D, BnaA03g34820D, BnaC09g30600D, BnaA05g24460D, BnaC04g29740D, BnaC09g43820D, BnaC04g49730D, BnaA06g37900D, BnaA07g06160D, BnaA06g04660D, BnaC03g77710D, BnaC04g38310D, BnaCnng54050D, BnaC08g12390D, BnaCnng77900D, BnaA06g31060D, BnaC02g13980D, BnaA03g57810D, BnaA09g38670D, BnaA01g03740D,
BnaC02g01680D, BnaC07g32550D, BnaA03g10280D, BnaC08g05340D, BnaC01g04610D, BnaA04g00130D, BnaC04g52940D, BnaC07g11300D, BnaC08g32840D, BnaUnng03230D, BnaC09g31410D, BnaA05g01010D, BnaA08g10820D, BnaA02g22010D, BnaA09g45320D, BnaC03g24120D, BnaAnng02320D, BnaC01g24160D, BnaCnng09590D, BnaC05g45820D, BnaC06g21670D, BnaC03g59620D, BnaA03g23110D, BnaA06g13110D, BnaC08g15530D,
BnaC07g11540D, BnaCnng58370D, BnaA08g06130D, BnaA07g34150D, BnaA03g22610D, BnaA06g31070D, BnaA05g30310D, BnaA10g05670D, BnaC03g15380D, BnaC04g00570D, BnaCnng59830D, BnaC03g63780D, BnaA06g11630D, BnaC05g33840D, BnaA06g34410D, BnaC05g35370D, BnaC08g43860D, BnaA02g32960D, BnaA09g14940D, BnaA05g34430D, BnaAnng07940D, BnaCnng25120D, BnaAnng12460D, BnaC06g20130D, BnaA10g07760D,
BnaC05g16270D, BnaA06g07410D, BnaC03g12960D, BnaC04g41070D, BnaA07g28730D, BnaCnng33870D, BnaCnng14480D, BnaC07g10880D, BnaC03g75280D, BnaA10g00420D, BnaC08g05790D, BnaC03g38850D, BnaA04g00860D, BNAA07G06920D, BNAA09G39500D, BnaCnng02290D, BnaC01g11480D, BnaA06g21510D, BnaA06g22720D, BnaC02g02480D, BnaA05g09220D, BnaC07g51220D, BnaC05g03850D, BnaA05g24660D, BnaA09g04670D,
BnaCnng54400D, BnaC06g05530D, BnaA07g05230D, BnaA01g30020D, BnaA02g31940D, BnaC05g19660D, BnaC08g18670D, BnaC03g33520D, BnaC04g31720D, BnaC01g16610D, BnaA05g11450D, BnaA06g18620D, BnaC03g65410D, BnaA07g09240D, BnaC03g49020D, BnaA02g27530D, BnaC04g00090D, BnaA01g05980D, BnaA08g03340D, BnaC04g17300D, BnaC09g48510D, BnaC04g56960D, BnaA07g25210D, BnaC06g19380D, BnaA01g20100D,
BnaC05g38660D, BnaA10g21680D, BnaC01g11470D, BnaC04g47940D, BnaA09g15860D, BnaC07g02890D, BnaC04g05570D, BnaC03g55780D, BnaC03g66340D, BnaAnng31640D, BnaC04g52950D, BnaC07g48460D, BnaC04g00280D, BnaA09g08020D, BnaC04g28330D, BnaAnng02450D, BNAANNG33810D, BnaA05g25150D, BnaA05g11050D, BnaC09g53390D, BnaAnng15990D, BnaCnng74160D, BnaA09g32390D, BnaA06g34260D, BnaC03g76940D

Regulon: BnaAnng00370D targets
